# Biosynthesis of unsaturated fatty acids - Leisingera sp. NJS204
KEGG pathway lej01040
Organism: Leisingera sp. NJS204 (Prokaryotes > Bacteria > Alphaproteobacteria > Leisingera)
Genes are placed on KEGG's reference pathway by orthology. The organism may not use every step.
Class: Metabolism > Lipid metabolism

Reactions
* Palmitoyl-CoA => Hexadecanoic acid. Palmitoyl-CoA + H2O <=> CoA + Hexadecanoic acid (R01274, EC 3.1.2.2, 3.1.2.20, 3.1.2.-). Catalysed by acyl-CoA thioesterase I: ETW24_02095; acyl-CoA thioesterase II: ETW24_10025.
